Organism: Solanum lycopersicum
Source: MapMan bin assignment (MapMan store resource 539)

Genes assigned to this bin (2):
- LOC101249698 (E3 ubiquitin-protein ligase COP1-like)
- COP1 (putative E3 ubiquitin-protein ligase COP1)

MapMan bin: External stimuli response > light > red/far red light > substrate adaptor module of CUL4-DDB1 ubiquitin ligase complex > component COP1
Identifier: 26.1.1.4.1
Parent bin: External stimuli response > light > red/far red light > substrate adaptor module of CUL4-DDB1 ubiquitin ligase complex
